L-proline biosynthesis in Fundidesulfovibrio magnetotacticus

Class: Amino-acid biosynthesis. Proteins placed by automatic annotation (unreviewed entries).

Sub-pathway: L-glutamate 5-semialdehyde from L-glutamate
Step 1 of 2: glutamate 5-kinase (EC 2.7.2.11). Genes: proB (NNJEOMEG_03047, A0A6V8LYW1)
  L-glutamate + ATP = L-glutamyl 5-phosphate + ADP [RHEA:14877]
Step 2 of 2: glutamate-5-semialdehyde dehydrogenase (EC 1.2.1.41). Genes: proA (NNJEOMEG_02123, A0A6V8LUM7)
  L-glutamate 5-semialdehyde + phosphate + NADP(+) = L-glutamyl 5-phosphate + NADPH + H(+) [RHEA:19541]

Sub-pathway: L-proline from L-glutamate 5-semialdehyde
Step 1 of 1: pyrroline-5-carboxylate reductase (EC 1.5.1.2). Genes: proC (NNJEOMEG_00973, A0A6V8LK97)
  L-proline + NAD(+) = (S)-1-pyrroline-5-carboxylate + NADH + 2 H(+) [RHEA:14105]
  L-proline + NADP(+) = (S)-1-pyrroline-5-carboxylate + NADPH + 2 H(+) [RHEA:14109]
